Organism: Musa acuminata
Source: MapMan bin assignment (PLAZA 5.0)

Genes assigned to this bin (17):
Ma04_g08730, Ma07_g25650, Ma07_g20640, Ma07_g13450, Ma08_g21300, Ma08_g25710, Ma02_g21070, Ma06_g37650, Ma03_g33470, Ma09_g12890, Ma05_g14450, Ma04_g16380, Ma07_g14380, Ma10_g30670, Ma03_g04540, Ma04_g09130, Ma05_g09310

MapMan bin: Protein modification > phosphorylation > CK protein kinase superfamily > protein kinase (CKL)
Identifier: 18.4.4.1
Parent bin: Protein modification > phosphorylation > CK protein kinase superfamily
